Degradation of flavonoids - Roseobacter litoralis
KEGG pathway rli00946
Organism: Roseobacter litoralis (Prokaryotes > Bacteria > Alphaproteobacteria > Roseobacter)
Derived from the reference map by orthology, which does not show that the pathway is active here.
Class: Metabolism > Biosynthesis of other secondary metabolites

## Reactions
- Daidzin => Daidzein. Daidzin + H2O <=> Daidzein + beta-D-Glucose (R13051, EC 3.2.1.21). Catalysed by beta-glucosidase: bglA (RLO149_c021770).
- Genistin => Genistein. Genistin + H2O <=> Genistein + beta-D-Glucose (R13052, EC 3.2.1.21). Catalysed by beta-glucosidase: bglA.
- Isoquercitrin => Quercetin. Isoquercitrin + H2O <=> Quercetin + beta-D-Glucose (R13065, EC 3.2.1.21). Catalysed by beta-glucosidase: bglA.
- Naringenin 7-O-beta-D-glucoside => Naringenin. Naringenin 7-O-beta-D-glucoside + H2O <=> Naringenin + beta-D-Glucose (R13081, EC 3.2.1.21). Catalysed by beta-glucosidase: bglA.
